CDP-diacylglycerol biosynthesis in Reichenbachiella faecimaris

Class: Phospholipid metabolism. Proteins placed by automatic annotation (unreviewed entries).

Sub-pathway: CDP-diacylglycerol from sn-glycerol 3-phosphate
Step 3 of 3: phosphatidate cytidylyltransferase (EC 2.7.7.41). Genes: SAMN04488029_1913 (A0A1W2GC28)
  a 1,2-diacyl-sn-glycero-3-phosphate + CTP + H(+) = a CDP-1,2-diacyl-sn-glycerol + diphosphate [RHEA:16229]
